Organism: Pseudomonas nicosulfuronedens. Proteins placed by automatic annotation (unreviewed entries).

Sub-pathway: acetoacetate from (S)-3-hydroxy-3-methylglutaryl-CoA
Step 1 of 1: hydroxymethylglutaryl-CoA lyase (EC 4.1.3.4). Genes: FAS41_25860 (A0A5R9QNH8)
  (3S)-3-hydroxy-3-methylglutaryl-CoA = acetoacetate + acetyl-CoA [RHEA:24404]

Pathway: (S)-3-hydroxy-3-methylglutaryl-CoA degradation (metabolic intermediate metabolism) in Pseudomonas nicosulfuronedens.
